MapMan bin: Cell division > meiotic recombination > meiotic crossover > class I interference-sensitive crossover pathway > SHOC1-PTD heterodimer
Species: Arabidopsis thaliana
Database: MapMan bin assignment (MapMan store resource 532)
Identifier: 13.3.5.1.5
Parent bin: Cell division > meiotic recombination > meiotic crossover > class I interference-sensitive crossover pathway
Child terms with annotated genes: Cell division > meiotic recombination > meiotic crossover > class I interference-sensitive crossover pathway > SHOC1-PTD heterodimer > component PTD (1); Cell division > meiotic recombination > meiotic crossover > class I interference-sensitive crossover pathway > SHOC1-PTD heterodimer > component SHOC1/ZIP2 (1)

Cell division > meiotic recombination > meiotic crossover > class I interference-sensitive crossover pathway > SHOC1-PTD heterodimer > component PTD (1):
AT1G12790

Cell division > meiotic recombination > meiotic crossover > class I interference-sensitive crossover pathway > SHOC1-PTD heterodimer > component SHOC1/ZIP2 (1):
SHOC1
